MapMan bin: Chromatin organisation > post-translational histone modification > histone deacetylation > HD1 histone deacetylase family > class-I histone deacetylase activities > SNL-HDA19 histone deacetylase complex > key scaffold component SNL
Species: Asparagus officinalis
Database: MapMan bin assignment (PLAZA 5.0)
Identifier: 12.3.2.1.1.2.2
Parent bin: Chromatin organisation > post-translational histone modification > histone deacetylation > HD1 histone deacetylase family > class-I histone deacetylase activities > SNL-HDA19 histone deacetylase complex

Genes assigned to this bin (1):
- evm.TU.AsparagusV1_01.2813.V1.1
